# Flagellar assembly - Caballeronia cordobensis
KEGG pathway bue02040
Organism: Caballeronia cordobensis (Prokaryotes > Bacteria > Betaproteobacteria > Caballeronia)
Derived from the reference map by orthology, which does not show that the pathway is active here.
Class: Cellular Processes > Cell motility

Genes
- fliE (BRPE67_ACDS26350): flagellar hook-basal body complex protein FliE [K02408]
- fliF (BRPE67_ACDS26360): flagellar M-ring protein [K02409]
- fliG (BRPE67_ACDS26370): flagellar motor switch protein FliG [K02410]
- fliH_hrpE (BRPE67_ACDS26380): flagellar assembly protein FliH/type III secretion system HrpE [K02411]
- fliI (BRPE67_ACDS26390): flagellar protein export ATPase FliI [K02412; EC 7.4.2.8]
- fliJ (BRPE67_ACDS26400): flagellar export protein FliJ [K02413]
- BRPE67_ACDS26410: putative flagellar hook-length control protein [K02414]
- fliL (BRPE67_ACDS26430): flagellar basal body-associated protein FliL [K02415]
- fliM (BRPE67_ACDS26440): flagellar motor switch protein FliM [K02416]
- fliN (BRPE67_ACDS26450): flagellar motor switch protein FliN [K02417]
- fliO (BRPE67_ACDS26460): flagellar biosynthetic protein FliO [K02418]
- fliP (BRPE67_ACDS26470): flagellar biosynthetic protein FliP [K02419]
- fliQ (BRPE67_ACDS26480): flagellar biosynthetic protein FliQ [K02420]
- fliR (BRPE67_ACDS26490): flagellar biosynthetic protein fliR [K02421]
- flhA (BRPE67_ACDS26660): flagellar biosynthesis protein FlhA [K02400]
- flhB (BRPE67_ACDS26650): flagellar biosynthesis protein FlhB [K02401]
- flgA (BRPE67_ACDS26620): flagella basal body P-ring formation protein FlgA [K02386]
- flgB (BRPE67_ACDS26610): flagellar basal body rod protein FlgB [K02387]
- flgC (BRPE67_ACDS26600): flagellar basal body rod protein FlgC [K02388]
- BRPE67_ACDS26590: flagellar hook capping protein [K02389]
- flgE (BRPE67_ACDS26580): flagellar hook protein FlgE [K02390]
- flgF (BRPE67_ACDS26570): flagellar basal-body rod protein FlgF [K02391]
- flgG (BRPE67_ACDS26560): flagellar basal-body rod protein FlgG [K02392]
- flgH (BRPE67_CCDS13910): flagellar L-ring protein precursor [K02393]
- flgH (BRPE67_ACDS26550): flagellar L-ring protein precursor [K02393]
- flgI (BRPE67_ACDS26540): flagellar P-ring protein precursor [K02394]
- flgJ (BRPE67_ACDS26530): flagellar rod assembly protein/muramidase FlgJ [K02395]
- flgK (BRPE67_ACDS26510): flagellar hook-associated protein FlgK [K02396]
- flgL (BRPE67_ACDS26500): flagellar hook-associated protein FlgL [K02397]
- BRPE67_ACDS01110: flagellin [K02406]
- BRPE67_ACDS01100: flagellar hook-associated 2 domain protein [K02407]
- fliS (BRPE67_ACDS26340): flagellar protein FliS [K02422]
- fliT (BRPE67_ACDS26330): putative flagellar protein FliT [K02423]
- BRPE67_ACDS01090: putative uncharacterized protein [K02423]
- motA (BRPE67_ACDS01240): flagellar motor protein MotA [K02556]
- BRPE67_BCDS11750: flagellar motor component-like protein [K02556]
- motB (BRPE67_ACDS01250): flagellar motor protein MotB [K02557]
- ompA_motB (BRPE67_BCDS11760): OmpA/MotB family outer membrane protein [K02557]
- flgM (BRPE67_ACDS26630): anti-sigma-28 factor, FlgM [K02398]
- flgN (BRPE67_ACDS26640): FlgN protein [K02399]
- BRPE67_ACDS16350: amino acid ABC transporter, periplasmic amino acid-binding protein [K02424]
- rpoD (BRPE67_DCDS00040): RNA polymerase sigma factor [K03086]
- rpoD (BRPE67_ECDS02500): RNA polymerase sigma factor [K03086]
- rpoD (BRPE67_BCDS14830): RNA polymerase sigma factor [K03086]
- flhD (BRPE67_BCDS08630): flagellar transcriptional regulator FlhD [K02403]
- BRPE67_CCDS07610: flagellar transcriptional activator [K02403]
- BRPE67_ECDS02040: flagellar transcriptional activator [K02403]
- flhD (BRPE67_ACDS01220): flagellar transcriptional regulator FlhD [K02403]
- BRPE67_FCDS01340: flagellar transcriptional activator [K02403]
- flhC (BRPE67_BCDS08620): flagellar transcriptional regulator FlhC [K02402]
- flhC (BRPE67_CCDS07620): flagellar transcriptional regulator FlhC [K02402]
- flhC (BRPE67_ECDS02050): flagellar transcriptional regulator FlhC [K02402]
- flhC (BRPE67_FCDS01350): flagellar transcriptional regulator FlhC [K02402]
- flhC (BRPE67_ACDS01230): flagellar transcriptional regulator FlhC [K02402]
- BRPE67_ACDS07480: RNA polymerase sigma-54 factor [K03092]
- rpoN (BRPE67_ACDS02470): RNA polymerase sigma-54 factor [K03092]
- fliA_whiG (BRPE67_ACDS26820): RNA polymerase sigma factor [K02405]
